Amino acid metabolism > biosynthesis > aspartate family > aspartate-derived amino acids
Davidia involucrata, MapMan bin assignment (PLAZA 5.0)

Identifier: 4.1.2.2
Parent bin: Amino acid metabolism > biosynthesis > aspartate family
Child terms with annotated genes: Amino acid metabolism > biosynthesis > aspartate family > aspartate-derived amino acids > aspartate kinase (2); Amino acid metabolism > biosynthesis > aspartate family > aspartate-derived amino acids > aspartate-semialdehyde dehydrogenase (2); Amino acid metabolism > biosynthesis > aspartate family > aspartate-derived amino acids > lysine (7); Amino acid metabolism > biosynthesis > aspartate family > aspartate-derived amino acids > bifunctional homoserine dehydrogenase and aspartate kinase (2); Amino acid metabolism > biosynthesis > aspartate family > aspartate-derived amino acids > homoserine kinase (2); Amino acid metabolism > biosynthesis > aspartate family > aspartate-derived amino acids > methionine (27); Amino acid metabolism > biosynthesis > aspartate family > aspartate-derived amino acids > threonine (3); Amino acid metabolism > biosynthesis > aspartate family > aspartate-derived amino acids > isoleucine (17)

Amino acid metabolism > biosynthesis > aspartate family > aspartate-derived amino acids > aspartate kinase (2):
Dinv33284, Dinv15387

Amino acid metabolism > biosynthesis > aspartate family > aspartate-derived amino acids > aspartate-semialdehyde dehydrogenase (2):
- Dinv18907
- Dinv26357

Amino acid metabolism > biosynthesis > aspartate family > aspartate-derived amino acids > lysine (7):
Dinv23495, Dinv37213, Dinv16053, Dinv24475, Dinv09505, Dinv42045, Dinv43724

Amino acid metabolism > biosynthesis > aspartate family > aspartate-derived amino acids > bifunctional homoserine dehydrogenase and aspartate kinase (2):
- Dinv22110
- Dinv07668

Amino acid metabolism > biosynthesis > aspartate family > aspartate-derived amino acids > homoserine kinase (2):
- Dinv14175
- Dinv20762

Amino acid metabolism > biosynthesis > aspartate family > aspartate-derived amino acids > methionine (27):
Dinv21088, Dinv34784, Dinv32840, Dinv15769, Dinv32132, Dinv25110, Dinv20182, Dinv25546, Dinv29684, Dinv34126, Dinv29639, Dinv05063, Dinv44575, Dinv34377, Dinv14044, Dinv32899, Dinv14925, Dinv44565, Dinv11510, Dinv33778, Dinv13400, Dinv04975, Dinv20183, Dinv13401, Dinv42198,
Dinv05570, Dinv29685

Amino acid metabolism > biosynthesis > aspartate family > aspartate-derived amino acids > threonine (3):
Dinv37886 Dinv30368 Dinv42354

Amino acid metabolism > biosynthesis > aspartate family > aspartate-derived amino acids > isoleucine (17):
- Dinv32139
- Dinv12930
- Dinv08789
- Dinv39191
- Dinv22262
- Dinv11176
- Dinv40754
- Dinv02539
- Dinv15454
- Dinv24375
- Dinv09516
- Dinv17150
- Dinv11226
- Dinv44919
- Dinv07111
- Dinv23153
- Dinv38268
